# Photosynthesis > photophosphorylation > chlororespiration > NADH dehydrogenase-like (NDH) complex > assembly and maintenance > Cpn60 chaperonin heterodimer

Organism: Carpinus fangiana
Source: MapMan bin assignment (PLAZA 5.0)

Photosynthesis > photophosphorylation > chlororespiration > NADH dehydrogenase-like (NDH) complex > assembly and maintenance > Cpn60 chaperonin heterodimer > subunit alpha (2):
Cfa000705, Cfa021936

Photosynthesis > photophosphorylation > chlororespiration > NADH dehydrogenase-like (NDH) complex > assembly and maintenance > Cpn60 chaperonin heterodimer > subunit beta (3):
- Cfa000490
- Cfa008821
- Cfa009549

Identifier: 1.1.8.1.6.2
Parent bin: Photosynthesis > photophosphorylation > chlororespiration > NADH dehydrogenase-like (NDH) complex > assembly and maintenance
Child terms with annotated genes: Photosynthesis > photophosphorylation > chlororespiration > NADH dehydrogenase-like (NDH) complex > assembly and maintenance > Cpn60 chaperonin heterodimer > subunit alpha (2); Photosynthesis > photophosphorylation > chlororespiration > NADH dehydrogenase-like (NDH) complex > assembly and maintenance > Cpn60 chaperonin heterodimer > subunit beta (3)
